Organism: Olea europaea
Source: MapMan bin assignment (PLAZA 5.0)

Genes assigned to this bin (4):
Oeu029493.1, Oeu061289.1, Oeu029494.1, Oeu025896.1

MapMan bin: Cell cycle organisation > organelle division > mitochondrion and peroxisome division > DRP3-recruiting factor (FIS1)
Identifier: 13.6.2.2
Parent bin: Cell cycle organisation > organelle division > mitochondrion and peroxisome division
